Naphthalene degradation - Enterococcus gilvus
KEGG pathway egv00626
Organism: Enterococcus gilvus (Prokaryotes > Bacteria > Bacilli > Enterococcus)
The steps and any description are KEGG's general ones. This genome's genes are matched to them by orthology.
Class: Metabolism > Xenobiotics biodegradation and metabolism

## Reactions
  1-Hydroxymethylnaphthalene => 1-Naphthaldehyde. 1-Hydroxymethylnaphthalene + NAD+ <=> 1-Naphthaldehyde + NADH + H+ (R06917, EC 1.1.1.1). Catalysed by acetaldehyde dehydrogenase / alcohol dehydrogenase: EGCR1_18025, EGCR1_13935, EGCR1_13950.
  (2-Naphthyl)methanol => 2-Naphthaldehyde. (2-Naphthyl)methanol + NAD+ <=> 2-Naphthaldehyde + NADH + H+ (R06927, EC 1.1.1.1). Catalysed by acetaldehyde dehydrogenase / alcohol dehydrogenase: EGCR1_18025, EGCR1_13935, EGCR1_13950.
